Proline degradation in Candidatus Paracaedibacter acanthamoebae

Genome GCF_000742835.1 (Alphaproteobacteria); 2 of 2 orthologous groups present.

- AdhE, Succinate-semialdehyde dehydrogenase (COG1012; EC 1.2.1.16): ID47_RS08930 (WP_198022280.1, 67 aa), ID47_RS10380 (WP_038466291.1, 496 aa)
  (1) succinate semialdehyde + NADP(+) + H2O = succinate + NADPH + 2 H(+). (2) succinate semialdehyde + NAD(+) + H2O = succinate + NADH + 2 H(+)
- PutA, Proline dehydrogenase (COG0506; EC 1.5.5.2): ID47_RS07600 (WP_038465310.1, 1034 aa)
  L-proline + a quinone = (S)-1-pyrroline-5-carboxylate + a quinol + H(+)
